Peptidoglycan recycling in Caenispirillum salinarum AK4

Class: Cell wall biogenesis. Proteins placed by automatic annotation (unreviewed entries).

Member: anhydro-N-acetylmuramic acid kinase (EC 2.7.1.170). Genes: anmK (C882_2894, K9HBM8)
  1,6-anhydro-N-acetyl-beta-muramate + ATP + H2O = N-acetyl-D-muramate 6-phosphate + ADP + H(+) [RHEA:24952]
